Organism: Peptoniphilus faecalis. Proteins placed by automatic annotation (unreviewed entries).

Member: gamma-glutamyltransferase (EC 2.3.2.2); glutathione gamma-glutamate hydrolase (EC 3.4.19.13). Genes: BIV18_06595 (A0A1U7M0N2)
  an N-terminal (5-L-glutamyl)-[peptide] + an alpha-amino acid = 5-L-glutamyl amino acid + an N-terminal L-alpha-aminoacyl-[peptide] [RHEA:23904]
  an S-substituted glutathione + H2O = an S-substituted L-cysteinylglycine + L-glutamate [RHEA:59468]
  glutathione + H2O = L-cysteinylglycine + L-glutamate [RHEA:28807]
Member: glutathione gamma-glutamate hydrolase (EC 3.4.19.13); gamma-glutamyltransferase (EC 2.3.2.2). Genes: BIV18_06600 (A0A1U7M0L1)
  glutathione + H2O = L-cysteinylglycine + L-glutamate [RHEA:28807]
  an N-terminal (5-L-glutamyl)-[peptide] + an alpha-amino acid = 5-L-glutamyl amino acid + an N-terminal L-alpha-aminoacyl-[peptide] [RHEA:23904]
  an S-substituted glutathione + H2O = an S-substituted L-cysteinylglycine + L-glutamate [RHEA:59468]

Pathway: glutathione metabolism (sulfur metabolism) in Peptoniphilus faecalis.
